Organism: Oceanibaculum pacificum. Proteins placed by automatic annotation (unreviewed entries).

Sub-pathway: heme O from protoheme
Step 1 of 1: heme o synthase (EC 2.5.1.141). Genes: ctaB (AUP43_13365, A0A154VNG0)
  heme b + (2E,6E)-farnesyl diphosphate + H2O = Fe(II)-heme o + diphosphate [RHEA:28070]

Pathway: heme O biosynthesis (porphyrin-containing compound metabolism) in Oceanibaculum pacificum.
